Pertussis - Delftia acidovorans
KEGG pathway dac05133
Organism: Delftia acidovorans (Prokaryotes > Bacteria > Betaproteobacteria > Delftia)
Derived from the reference map by orthology, which does not show that the pathway is active here.
Class: Human Diseases > Infectious disease: bacterial

Pertussis, also known as whooping cough, is an acute respiratory infectious disease caused by a bacteria called Bordetella Pertussis. The characteristic symptoms are paroxysmal cough, inspiratory wheezing and post-tussive vomiting. Following the inhalation of respiratory secretions from an infected individual, bacteria enter the upper respiratory tract and adhere to epithelial cells. Several adhesion factors have been implicated: the filamentous hemagglutinin (FHA), fimbriae, and pertactin (Prn). Pertussis toxin (Ptx) and adenylate cyclase toxin (ACT) have been identified so far as major protein toxins of B. pertussis. PTX is a hexameric AB5-type exotoxin. Catalytic A subunit catalyzes the ADP-ribosylation of the Gi subunits of the heterotrimeric G protein, then inhibits multiple downstream pathways. ACT is able to penetrate the cytoplasmic membrane of host cells and becomes activated through the cleavage and the binding of calmodulin (CaM). Activated ACT converts ATP to cyclic AMP and subverts cellular signaling pathways.

[Interactions and regulation (reference wiring, genes placed by orthology)]
* Magnesium sulfate is linked to Daci_2366 [evgS] (relation type not given).
* Nicotinate is linked to Daci_2366 [evgS] (relation type not given).
* Daci_0124 [fimA] group (Daci_0124 [fimA], Daci_4996 [fimA], Daci_5763 [fimA], Daci_5933 [fimA], Daci_5936 [fimA], Daci_5940 [fimA]) is linked to Heparin (relation type not given).
* Daci_1421 [fhaC] activates Daci_1424 [fhaB].
* Daci_1424 [fhaB] is linked to Glycolipid (relation type not given).

[Genes]
* Daci_1421: hemolysin activation/secretion protein [K07326]
* Daci_0124: Fimbrial protein [K07345]
* Daci_4996: Fimbrial protein [K07345]
* Daci_5763: Fimbrial protein [K07345]
* Daci_5933: Fimbrial protein [K07345]
* Daci_5936: Fimbrial protein [K07345]
* Daci_5940: Fimbrial protein [K07345]
* Daci_5935: fimbrial biogenesis outer membrane usher protein [K07347]
* Daci_5938: fimbrial biogenesis outer membrane usher protein [K07347]
* Daci_2366: histidine kinase [K07679; EC 2.7.13.3]
* Daci_3056: outer membrane efflux protein [K12340]
* Daci_3958: type I secretion outer membrane protein, TolC family [K12340]
* Daci_4572: outer membrane efflux protein [K12340]
* Daci_1424: adhesin HecA family [K15125]
